EMBL GEMs Corynebacterium pollutisoli VDS: Nucleotide Metabolism
Organism: Corynebacterium pollutisoli VDS
3 reactions and 3 genes.
The model file names no subsystems; reactions are grouped by the subsystem or pathway that their identifiers have in BiGG, VMH, KEGG or MetaCyc, so a group may be only a fragment of its pathway.

reaction | equation | compartment | EC | gene rule | PMID
ADK2: Adenylate kinase (Inorganic triphosphate) | AMP + Inorganic triphosphate <=> ADP + Diphosphate | cytosol | 2.7.4.3 | WP_085549440.1 | -
CTPS1: CTP synthase  NH3 | ATP + Ammonium + UTP => ADP + CTP + 2 H+ + Phosphate | cytosol | 6.3.4.2 | WP_085549876.1 | -
MCSNAH: 5-Methylcytosine aminohydrolase | H+ + H2O + 5-Methylcytosine <=> Ammonium + Thymine | cytosol | 3.5.4.1 | WP_085548933.1 | -